MapMan bin: External stimuli response > pathogen > pattern-triggered immunity (PTI) network > bacterial elicitor response > protein kinase (BSK1)
Species: Glycine max
Database: MapMan bin assignment (PLAZA 5.0)
Identifier: 26.9.1.1.2
Parent bin: External stimuli response > pathogen > pattern-triggered immunity (PTI) network > bacterial elicitor response

Genes assigned to this bin (2):
- LOC100781583 (serine/threonine-protein kinase BSK1)
- LOC100808907 (serine/threonine-protein kinase BSK1)
